superpathway of methylglyoxal degradation in Penicillium freii
Subsystem of Pfreii (Penicillium-GEMs), a genome-scale metabolic model of Penicillium freii. It holds 4 reactions and 5 genes.
The model file names no subsystems; reactions are grouped by the subsystem or pathway that their identifiers have in BiGG, VMH, KEGG or MetaCyc, so a group may be only a fragment of its pathway.

1. no name ENZRXN0-6324
   (S)-propane-1,2-diol + NAD+ <-> acetol + NADH + H+ (PROTON_CCO-CYTOSOL)
   Genes: KUM59265.1

2. no name METHYLGLYREDUCT-ENZRXN
   H+ (PROTON_CCO-CYTOSOL) + NADPH + methylglyoxal -> (S)-lactaldehyde + NADP+
   Genes: KUM60859.1 or KUM60860.1

3. no name ENZRXN0-7926
   H2O + (R)-S-lactoylglutathione -> H+ (PROTON_CCO-CYTOSOL) + glutathione + (R)-lactate
   Genes: KUM57710.1

4. no name ENZRXN-13738
   methylglyoxal + glutathione -> (R)-S-lactoylglutathione
   Genes: KUM59838.1